MapMan bin: RNA processing > RNA modification > tRNA maturation > KEOPS/EKC threonylcarbamoyl-AMP synthase complex
Species: Oryza sativa Japonica Group
Database: MapMan bin assignment (MapMan store resource 541)
Identifier: 16.2.4.2
Parent bin: RNA processing > RNA modification > tRNA maturation
Child terms with annotated genes: RNA processing > RNA modification > tRNA maturation > KEOPS/EKC threonylcarbamoyl-AMP synthase complex > component KAE1 (1); RNA processing > RNA modification > tRNA maturation > KEOPS/EKC threonylcarbamoyl-AMP synthase complex > component BUD32 (1); RNA processing > RNA modification > tRNA maturation > KEOPS/EKC threonylcarbamoyl-AMP synthase complex > component CGI121 (1); RNA processing > RNA modification > tRNA maturation > KEOPS/EKC threonylcarbamoyl-AMP synthase complex > component PCC1 (2)

RNA processing > RNA modification > tRNA maturation > KEOPS/EKC threonylcarbamoyl-AMP synthase complex > component KAE1 (1):
- LOC4338033 (uncharacterized LOC4338033)

RNA processing > RNA modification > tRNA maturation > KEOPS/EKC threonylcarbamoyl-AMP synthase complex > component BUD32 (1):
LOC4348657

RNA processing > RNA modification > tRNA maturation > KEOPS/EKC threonylcarbamoyl-AMP synthase complex > component CGI121 (1):
LOC4325487

RNA processing > RNA modification > tRNA maturation > KEOPS/EKC threonylcarbamoyl-AMP synthase complex > component PCC1 (2):
- LOC9272617 (uncharacterized LOC9272617)
- LOC_Os02g20330
